Organism: Beta vulgaris subsp. vulgaris
Source: MapMan bin assignment (MapMan store resource 534)

Genes assigned to this bin (1):
- bv5_117260_uhhf

MapMan bin: Protein homeostasis > proteolysis > serine-type peptidase activities > mitochondrion Clp-type protease complex > substrate adaptor (PDIP38-like)
Identifier: 19.4.2.8.3
Parent bin: Protein homeostasis > proteolysis > serine-type peptidase activities > mitochondrion Clp-type protease complex
